GMP biosynthesis via salvage pathway in Kozakia baliensis

Class: Purine metabolism. Proteins placed by automatic annotation (unreviewed entries).

Sub-pathway: GMP from guanine
Step 1 of 1: hypoxanthine phosphoribosyltransferase (EC 2.4.2.8); xanthine phosphoribosyltransferase (EC 2.4.2.22). Genes: gpt (A0U89_08370, A0A1D8UU33)
  IMP + diphosphate = hypoxanthine + 5-phospho-alpha-D-ribose 1-diphosphate [RHEA:17973]
  GMP + diphosphate = guanine + 5-phospho-alpha-D-ribose 1-diphosphate [RHEA:25424]
  XMP + diphosphate = xanthine + 5-phospho-alpha-D-ribose 1-diphosphate [RHEA:10800]
